GDP-alpha-D-mannose biosynthesis in Frateuria terrea

Class: Nucleotide-sugar biosynthesis. Proteins placed by automatic annotation (unreviewed entries).

Sub-pathway: GDP-alpha-D-mannose from alpha-D-mannose 1-phosphate (GTP route)
Step 1 of 1: mannose-1-phosphate guanylyltransferase (EC 2.7.7.13). Genes: SAMN04487997_1323 (A0A1H6SAJ6)
  alpha-D-mannose 1-phosphate + GTP + H(+) = GDP-alpha-D-mannose + diphosphate [RHEA:15229]
